Organism: Vagococcus penaei CD276T, genome GCF_001998885.1 (Bacilli); 13 of 15 orthologous groups of one pathway present.

- AccA, Acetyl-CoA carboxylase alpha subunit (COG0825; EC 6.4.1.2): BW732_RS00015 (WP_179946104.1, 264 aa)
  hydrogencarbonate + acetyl-CoA + ATP = malonyl-CoA + ADP + phosphate + H(+)
- AccB, Biotin carboxyl carrier protein (COG0511): BW732_RS10065 (WP_077276607.1, 131 aa), BW732_RS11290 (WP_077276829.1, 157 aa)
- AccD, Acetyl-CoA carboxylase beta subunit (COG0777; EC 6.4.1.2): BW732_RS00010 (WP_077274859.1, 284 aa)
  hydrogencarbonate + acetyl-CoA + ATP = malonyl-CoA + ADP + phosphate + H(+)
- FabD, Malonyl CoA-acyl carrier protein transacylase (COG0331; EC 2.3.1.39): BW732_RS11275 (WP_077276826.1, 312 aa)
  holo-[ACP] + malonyl-CoA = malonyl-[ACP] + CoA
- FabH, 3-oxoacyl-[acyl-carrier-protein] synthase III (COG0332; EC 2.3.1.41;EC 2.3.1.180): BW732_RS11260 (WP_077276823.1, 324 aa)
  a fatty acyl-[ACP] + malonyl-[ACP] + H(+) = a 3-oxoacyl-[ACP] + holo-[ACP] + CO2; malonyl-[ACP] + acetyl-CoA + H(+) = 3-oxobutanoyl-[ACP] + CO2 + CoA
- FabG, 3-oxoacyl-[acyl-carrier-protein] reductase (COG1028; EC 1.1.1.100): BW732_RS00300 (WP_077274914.1, 254 aa), BW732_RS01410 (WP_077275113.1, 258 aa), BW732_RS01515 (WP_077275131.1, 261 aa), BW732_RS04765 (WP_077275711.1, 260 aa), BW732_RS06395 (WP_077275971.1, 297 aa), BW732_RS08225 (WP_077276299.1, 259 aa), BW732_RS11280 (WP_077276827.1, 244 aa)
  a (3R)-hydroxyacyl-[ACP] + NADP(+) = a 3-oxoacyl-[ACP] + NADPH + H(+)
- FabA, 3-hydroxymyristoyl/3-hydroxydecanoyl-[acyl carrier protein] dehydratase (COG0764; EC 4.2.1.59): BW732_RS11295 (WP_077276830.1, 142 aa)
  a (3R)-hydroxyacyl-[ACP] = a (2E)-enoyl-[ACP] + H2O
- FabB, 3-oxoacyl-[acyl-carrier-protein] synthase (COG0304; EC 2.3.1.41): BW732_RS11285 (WP_077276828.1, 413 aa)
  a fatty acyl-[ACP] + malonyl-[ACP] + H(+) = a 3-oxoacyl-[ACP] + holo-[ACP] + CO2
- PaaJ, Acetyl-CoA acetyltransferase (COG0183; EC 2.3.1.9): BW732_RS04660 (WP_077275690.1, 392 aa), BW732_RS07065 (WP_077276087.1, 395 aa), BW732_RS10865 (WP_077276754.1, 393 aa)
  2 acetyl-CoA = acetoacetyl-CoA + CoA
- FadB, 3-hydroxyacyl-CoA dehydrogenase (COG1250; EC 1.1.1.35): BW732_RS04655 (WP_077275689.1, 283 aa), BW732_RS05320 (WP_077276869.1, 294 aa), BW732_RS07070 (WP_077276088.1, 284 aa), BW732_RS10875 (WP_077276756.1, 287 aa)
  a (3S)-3-hydroxyacyl-CoA + NAD(+) = a 3-oxoacyl-CoA + NADH + H(+)
- CaiD, Enoyl-CoA hydratase/carnithine racemase (COG1024; EC 4.2.1.17;EC 4.2.1.149): BW732_RS04650 (WP_077275688.1, 260 aa), BW732_RS07075 (WP_077276089.1, 260 aa), BW732_RS10880 (WP_077276757.1, 259 aa)
  (1) a 4-saturated-(3S)-3-hydroxyacyl-CoA = a (3E)-enoyl-CoA + H2O. (2) a (3S)-3-hydroxyacyl-CoA = a (2E)-enoyl-CoA + H2O; (R)-carnitinyl-CoA = crotonobetainyl-CoA + H2O
- CaiA, Acyl-CoA dehydrogenase (COG1960; EC 1.3.99.-): BW732_RS07055 (WP_077276085.1, 399 aa), BW732_RS10855 (WP_077276752.1, 400 aa), BW732_RS10870 (WP_077276755.1, 378 aa)
- AcpP, Acyl carrier protein (COG0236): BW732_RS07395 (WP_077276146.1, 79 aa), BW732_RS11265 (WP_077276824.1, 81 aa)
Not found in this genome: AccC (COG0439), FabI (COG0623)

Pathway or system: Fatty acids biosynthesis.
